Pentose and glucuronate interconversions in Lactobacillus hilgardii ATCC 8290
Subsystem of AGORA2 Lactobacillus hilgardii ATCC 8290, a genome-scale metabolic model of Lactobacillus hilgardii ATCC 8290, version 2.01. It holds 6 reactions and 15 genes.
Reactions are grouped by the subsystem they have in other AGORA2 strains.

- L-arabinitol + Nicotinamide adenine dinucleotide phosphate ⇌ L-arabinose + proton + Nicotinamide adenine dinucleotide phosphate - reduced in the cytoplasm. L-arabinitol:NADP oxidoreductase (EC 1.1.1.21), encoded by 525327.3.peg.120 or 525327.3.peg.1657 or 525327.3.peg.1695 or 525327.3.peg.418 or 525327.3.peg.455 or 525327.3.peg.570.
- D-Mannonate → 2-Dehydro-3-deoxy-D-gluconate + Water in the cytoplasm. D-mannonate hydrolyase (EC 4.2.1.8), encoded by 525327.3.peg.1891.
- 2-Dehydro-3-deoxy-D-gluconate + ATP → 2-Dehydro-3-deoxy-D-gluconate 6-phosphate + ADP + proton in the cytoplasm. 2-dehydro-3-deoxygluconokinase (EC 2.7.1.178, 2.7.1.45), encoded by 525327.3.peg.1888 or 525327.3.peg.1922 or 525327.3.peg.1985.
- L-Ribulose 5-phosphate ⇌ L-Xylulose 5-phosphate in the cytoplasm. L-ribulose-5-phosphate 3-epimerase, encoded by 525327.3.869_38.peg.
- L-Ribulose 5-phosphate ⇌ D-xylulose 5-phosphate(2-) in the cytoplasm. L-ribulose-phosphate 4-epimerase (EC 5.1.3.4), encoded by 525327.3.peg.468 and 525327.3.peg.469 and 525327.3.peg.470.
- aldehydo-D-xylose ⇌ D-xylulose in the cytoplasm. xylose isomerase (EC 5.3.1.5), encoded by 525327.3.peg.411.